Organism: Gossypium hirsutum
Source: MapMan bin assignment (PLAZA 5.0)

Genes assigned to this bin (2):
- Gohir.D01G068100
- Gohir.A01G080900

MapMan bin: Lipid metabolism > lipid A biosynthesis > tetra-acyl-disaccharide kinase (LpxK)
Identifier: 5.6.5
Parent bin: Lipid metabolism > lipid A biosynthesis
